One subsystem of Prubens (Penicillium-GEMs), a genome-scale metabolic model of Penicillium rubens: 5 reactions and 9 genes.
The model file names no subsystems; reactions are grouped by the subsystem or pathway that their identifiers have in BiGG, VMH, KEGG or MetaCyc, so a group may be only a fragment of its pathway.

1. no name ENZRXN-12238
   (2S,3S)-3-hydroxy-2-methylbutanoyl-CoA + NAD+ ⇌ 2-methylacetoacetyl-CoA + NADH + H+  (CCO-CYTOSOL)
   Genes: N7525_003178 [PCH_Pc13g10010]

2. no name ENZRXN-12259
   CoA + 2-methylacetoacetyl-CoA ⇌ acetyl-CoA + propanoyl-CoA  (CCO-CYTOSOL)
   Genes: kat1 [PCH_Pc13g12930] or N7525_009982 [PCH_Pc15g00410]

3. Tiglyl-CoA hydratase
   (2S,3S)-3-hydroxy-2-methylbutanoyl-CoA ⇌ (E)-2-methylcrotonoyl-CoA + H2O  (CCO-CYTOSOL)
   Genes: echA [PCH_Pc22g21270]

4. no name ENZRXN-13085
   H+ + an oxidized electron-transfer flavoprotein + 2-methylbutanoyl-CoA ⇌ a reduced electron-transfer flavoprotein + (E)-2-methylcrotonoyl-CoA  (CCO-CYTOSOL)
   Genes: N7525_010366 [PCH_Pc16g13490]

5. (S)-3-methyl-2-oxopentanoate dehydrogenase (acylating)
   CoA + (S)-3-methyl-2-oxopentanoate + NAD+ ⇌ NADH + CO2 + 2-methylbutanoyl-CoA  (CCO-CYTOSOL)
   Genes: (N7525_001458 [PCH_Pc12g11200]) and (N7525_008904 [PCH_Pc20g04720]) and (PCH_Pc22g05180) and (PCH_Pc12g08790)

Genes: N7525_010366, N7525_003178, echA, N7525_001458, N7525_008904, PCH_Pc22g05180, PCH_Pc12g08790, kat1, N7525_009982

Subsystem: L-isoleucine degradation I